One subsystem of EMBL GEMs Gelidibacter mesophilus DSM 14095, a genome-scale metabolic model of Gelidibacter mesophilus DSM 14095: 29 reactions and 19 genes.
The model file names no subsystems; reactions are grouped by the subsystem or pathway that their identifiers have in BiGG, VMH, KEGG or MetaCyc, so a group may be only a fragment of its pathway.

1. Arsenate reductase, EC 1.20.4.1
   Arsenate + 2 Reduced glutathione -> Arsenite + Oxidized glutathione + H2O  (cytosol)
   Genes: WP_027126913.1

2. Calcium / sodium antiporter (1:1)
   Calcium [cytosol] + Sodium [periplasm] <-> Sodium [cytosol] + Calcium [periplasm]
   Genes: WP_027125582.1

3. Chloride transport out via proton antiport (2:1) (periplasm)
   H+ [cytosol] + 2 Chloride [periplasm] -> 2 Chloride [cytosol] + H+ [periplasm]
   Genes: WP_027125588.1

4. Cobalt (Co+2) ABC transporter (periplasm)
   ATP [cytosol] + Co2+ [cytosol] + H2O [cytosol] -> ADP [cytosol] + H+ [cytosol] + Phosphate [cytosol] + Co2+ [periplasm]
   Genes: WP_027126744.1

5. Cobalt (Co+2) transport out via proton antiport (periplasm)
   Co2+ [cytosol] + H+ [periplasm] -> H+ [cytosol] + Co2+ [periplasm]
   Genes: WP_035480108.1

6. Enterochelin Esterase, EC 3.1.1
   Enterochelin + 3 H2O -> 3 2,3-dihydroxybenzoylserine + 3 H+  (cytosol)

7. Iron (II) transport via ABC system (periplasm)
   ATP [cytosol] + H2O [cytosol] + Fe2+ [periplasm] -> ADP [cytosol] + Fe2+ [cytosol] + H+ [cytosol] + Phosphate [cytosol]
   Genes: WP_027125368.1

8. Iron (III) transport via ABC system (periplasm to cytoplasm), EC 3.6.3.30
   ATP [cytosol] + H2O [cytosol] + Fe3+ [periplasm] -> ADP [cytosol] + Fe3+ [cytosol] + H+ [cytosol] + Phosphate [cytosol]
   Genes: WP_027126957.1 and WP_035479882.1 and WP_051209969.1

9. Mercury (Hg+2) ABC transporter (periplasm)
   ATP [cytosol] + H2O [cytosol] + Hg2+ [cytosol] -> ADP [cytosol] + H+ [cytosol] + Phosphate [cytosol] + Hg2+ [periplasm]
   Genes: WP_027126744.1

10. Magnesium (Mg+2) ABC transporter (ubtake, periplasm), EC 3.6.3.2
   ATP [cytosol] + H2O [cytosol] + Magnesium [periplasm] -> ADP [cytosol] + H+ [cytosol] + Magnesium [cytosol] + Phosphate [cytosol]
   Genes: WP_027125352.1

11. Manganese (Mn+2) transport out via proton antiport (periplasm)
   Mn2+ [cytosol] + H+ [periplasm] -> H+ [cytosol] + Mn2+ [periplasm]
   Genes: WP_035480108.1

12. Sodium transport out via proton antiport (cytoplasm to periplasm)
   Sodium [cytosol] + H+ [periplasm] -> H+ [cytosol] + Sodium [periplasm]
   Genes: WP_027124987.1 or WP_027126282.1

13. Ammonia reversible transport (periplasm)
   Ammonium [periplasm] <-> Ammonium [cytosol]
   Genes: none (spontaneous)

14. Nickle (Ni+2) ABC transporter (periplasm), EC 3.6.3.24
   ATP [cytosol] + H2O [cytosol] + Nickel [cytosol] -> ADP [cytosol] + H+ [cytosol] + Phosphate [cytosol] + Nickel [periplasm]
   Genes: WP_027126744.1

15. Nickle (Ni+2) transport out via proton antiport (periplasm)
   Nickel [cytosol] + H+ [periplasm] -> H+ [cytosol] + Nickel [periplasm]
   Genes: WP_035480108.1

16. Sulfate transport in via proton symport (periplasm to cytoplasm)
   H+ [periplasm] + Sulfate [periplasm] -> H+ [cytosol] + Sulfate [cytosol]

17. Thiosulfate transport via ABC system (periplasm), EC 3.6.3.25
   ATP [cytosol] + H2O [cytosol] + Thiosulfate [periplasm] -> ADP [cytosol] + H+ [cytosol] + Phosphate [cytosol] + Thiosulfate [cytosol]

18. Cadmium (Cd+2) ABC transporter (periplasm), EC 3.6.3.46
   ATP [cytosol] + Cadmium [cytosol] + H2O [cytosol] -> ADP [cytosol] + H+ [cytosol] + Phosphate [cytosol] + Cadmium [periplasm]
   Genes: WP_027126744.1

19. Cadmium (+2) transport in via permease (no H+)
   Cadmium [periplasm] -> Cadmium [cytosol]

20. Cadmium (Cd+2) transport out via proton antiport (periplasm)
   Cadmium [cytosol] + H+ [periplasm] -> H+ [cytosol] + Cadmium [periplasm]
   Genes: WP_035480108.1

21. Copper (Cu+2) ABC transporter (periplasm), EC 3.6.3.4
   ATP [cytosol] + Cu2+ [cytosol] + H2O [cytosol] -> ADP [cytosol] + H+ [cytosol] + Phosphate [cytosol] + Cu2+ [periplasm]
   Genes: WP_027126744.1 or WP_027127610.1

22. Copper transport in via permease (no H+)
   Cu2+ [periplasm] -> Cu2+ [cytosol]

23. Potassium transport in via proton symport (periplasm)
   H+ [periplasm] + Potassium [periplasm] -> H+ [cytosol] + Potassium [cytosol]
   Genes: WP_027124357.1 or WP_027124866.1 or (WP_027124357.1 and WP_027124358.1)

24. Potassium transport out via proton antiport (periplasm)
   Potassium [cytosol] + H+ [periplasm] -> H+ [cytosol] + Potassium [periplasm]
   Genes: WP_027124866.1 or WP_027126530.1

25. Nitrite transport in via proton symport, reversible (periplasm)
   H+ [periplasm] + Nitrite [periplasm] <-> H+ [cytosol] + Nitrite [cytosol]
   Genes: WP_027125484.1

26. Nitrate transport in via nitrite antiport (periplasm)
   Nitrite [cytosol] + Nitrate [periplasm] -> Nitrate [cytosol] + Nitrite [periplasm]

27. Zinc (Zn+2) ABC transporter, efflux (periplasm), EC 3.6.3.5
   ATP [cytosol] + H2O [cytosol] + Zinc [cytosol] -> ADP [cytosol] + H+ [cytosol] + Phosphate [cytosol] + Zinc [periplasm]
   Genes: WP_027126740.1 or WP_027126744.1

28. Zinc transport in via permease (no H+)
   Zinc [periplasm] -> Zinc [cytosol]

29. Zinc (Zn+2) transport out via proton antiport (periplasm)
   Zinc [cytosol] + H+ [periplasm] -> H+ [cytosol] + Zinc [periplasm]
   Genes: WP_035480108.1

Genes: WP_027126913.1, WP_027125582.1, WP_027126744.1, WP_035480108.1, WP_027125588.1, WP_027127610.1, WP_027125368.1, WP_027126957.1, WP_035479882.1, WP_051209969.1, WP_027124357.1, WP_027124866.1, WP_027124358.1, WP_027126530.1, WP_027125352.1, WP_027124987.1, WP_027126282.1, WP_027125484.1, WP_027126740.1

Subsystem: Inorganic Ion Transport and Metabolism